Pathway: Galactose metabolism - Streptomyces fradiae
KEGG pathway sfb00052
Organism: Streptomyces fradiae (Prokaryotes > Bacteria > Actinomycetota > Streptomyces)
Derived from the reference map by orthology, which does not show that the pathway is active here.
Only part of this genome's gene assignments is listed here.
Class: Metabolism > Carbohydrate metabolism

## Galactose degradation, Leloir pathway, galactose => alpha-D-glucose-1P (module M00632, complete in this genome)
(1) D-Galactose <=> alpha-D-Galactose (R10619, EC 5.1.3.3). Catalysed by aldose 1-epimerase: CP974_16015.
(2) alpha-D-Galactose => alpha-D-Galactose 1-phosphate. ATP + alpha-D-Galactose <=> ADP + alpha-D-Galactose 1-phosphate (R01092, EC 2.7.1.6). Catalysed by galactokinase: galK (CP974_11910).
(3) alpha-D-Galactose 1-phosphate + UDP-glucose <=> UDP-alpha-D-galactose + D-Glucose 1-phosphate. UDP-glucose + alpha-D-Galactose 1-phosphate <=> D-Glucose 1-phosphate + UDP-alpha-D-galactose (R00955, EC 2.7.7.12). Catalysed by UDPglucose--hexose-1-phosphate uridylyltransferase: galT (CP974_02430), galT (CP974_11920).
(4) UDP-alpha-D-galactose <=> UDP-glucose. UDP-glucose <=> UDP-alpha-D-galactose (R00291, EC 5.1.3.2). Catalysed by UDP-glucose 4-epimerase: galE (CP974_09410), CP974_17155.

## Further reactions
* D-Tagatose 6-phosphate <=> D-Tagatose 1,6-bisphosphate. D-Tagatose 6-phosphate + ATP <=> D-Tagatose 1,6-bisphosphate + ADP (R03236, EC 2.7.1.11). Catalysed by ATP-dependent phosphofructokinase / diphosphate-dependent phosphofructokinase: CP974_02655, CP974_21680.
* D-Galactose <=> D-Tagatose (R13545, EC 5.3.1.4). Catalysed by L-arabinose isomerase: CP974_02355.
* alpha-D-Glucose <=> alpha-D-Glucose 6-phosphate. ATP + alpha-D-Glucose <=> ADP + alpha-D-Glucose 6-phosphate (R01786, EC 2.7.1.2). Catalysed by glucokinase: CP974_07220, CP974_13400, CP974_25960.
* Galactan => D-Galactose. Galactan + H2O <=> D-Galactose + Galactan (R01105, EC 3.2.1.23). Catalysed by beta-galactosidase: CP974_00780.
* Sucrose => D-Glucose + D-Fructose. Sucrose + H2O <=> D-Fructose + D-Glucose (R00801, EC 3.2.1.20). Catalysed by alpha-glucosidase: CP974_02610, CP974_03395, CP974_07645.
* D-Glucose 1-phosphate <=> UDP-glucose. UTP + D-Glucose 1-phosphate <=> Diphosphate + UDP-glucose (R00289, EC 2.7.7.9). Catalysed by UTP--glucose-1-phosphate uridylyltransferase: galU (CP974_12255).

## Modules complete in this genome
* Galactose degradation, Leloir pathway, galactose => alpha-D-glucose-1P (M00632)
* UDP-Gal biosynthesis, Gal => UDP-Gal (M00554)
